Organism: Arsukibacterium ikkense. Proteins placed by automatic annotation (unreviewed entries).

Sub-pathway: heme O from protoheme
Step 1 of 1: heme o synthase (EC 2.5.1.141). Genes: cyoE (WG68_14875, A0A0M2V4L1)
  heme b + (2E,6E)-farnesyl diphosphate + H2O = Fe(II)-heme o + diphosphate [RHEA:28070]

Pathway: heme O biosynthesis (porphyrin-containing compound metabolism) in Arsukibacterium ikkense.
